Target: Sfrp1
Organism: Mus musculus (translated from human by orthology)
Evidence: text mining, prediction, high-throughput screens or automatic expansion of pathway diagrams; not curated as such by hand
Identifier: Q8C4U3
Protein name: Secreted frizzled-related protein 1

Text-mined or predicted regulation:
- Gli2 (Transcription activator GLI2) induces transcription of Sfrp1 [GEREDB; PMID 17035233]
- Hand2 (Heart- and neural crest derivatives-expressed protein 2) induces transcription of Sfrp1 [ExTRI; PMID 18407260]
- Hoxd13 (Homeobox protein Hox-D13) induces transcription of Sfrp1 [ExTRI; PMID 18407260]
- Nkx3-1 (Homeobox protein Nkx-3.1) induces transcription of Sfrp1 [ExTRI; PMID 23975733]
- Pax6 (Paired box protein Pax-6) induces transcription of Sfrp1 [GEREDB; PMID 20027618]
- Runx1 induces transcription of Sfrp1 [ExTRI; PMID 22031861]
- Stat1 regulates transcription of Sfrp1 [PAZAR, DoRothEA confidence D; PMID 17558387]
- Tfap2c (Transcription factor AP-2 gamma) induces transcription of Sfrp1 [ExTRI, PAZAR, DoRothEA confidence D; PMID 23967156]
- Transcription factors without a cited paper, each regulates transcription of Sfrp1: Cebpa, Ctcf, Egr1, Esr1, Foxa1, Foxp1, Gata2, Prdm14 [PAZAR, DoRothEA confidence D]; Cebpb, Ep300, Fosl2, Hdac2, Jun, Jund, Maff, Mafk, Max, Rfx5, Rxra, Sp1 [ENCODE-distal]; Eomes [ReMap, DoRothEA confidence D]; Fos [ENCODE-distal, PAZAR, DoRothEA confidence D]; Hnf4a [HOCOMOCO, JASPAR, PAZAR, DoRothEA confidence C]